Lipoprotein biosynthesis (signal peptide cleavage) in Weeksella virosa DSM 16922

Class: Protein modification. Proteins placed by automatic annotation (unreviewed entries).

Other members. Genes: lspA (Weevi_1425, F0NYC9)
